Organism: Planococcus citreus. Proteins placed by automatic annotation (unreviewed entries).

Member: N-acetylglucosaminyldiphosphoundecaprenol N-acetyl-beta-D-mannosaminyltransferase (EC 2.4.1.187). Genes: DFR62_0950 (A0A497YJL2)
  UDP-N-acetyl-alpha-D-mannosamine + N-acetyl-alpha-D-glucosaminyl-di-trans,octa-cis-undecaprenyl diphosphate = N-acetyl-beta-D-mannosaminyl-(1->4)-N-acetyl-alpha-D-glucosaminyl di-trans,octa-cis-undecaprenyl diphosphate + UDP + H(+) [RHEA:16053]

Pathway: teichoic acid biosynthesis (cell wall biogenesis) in Planococcus citreus.
